Cyanoamino acid metabolism - Desulfitobacterium metallireducens
KEGG pathway dmt00460
Organism: Desulfitobacterium metallireducens (Prokaryotes > Bacteria > Clostridia > Desulfitobacterium)
The steps and any description are KEGG's general ones. This genome's genes are matched to them by orthology.
Class: Metabolism > Metabolism of other amino acids

## Reactions
* L-Asparagine => L-Aspartate. L-Asparagine + H2O <=> L-Aspartate + Ammonia (R00485, EC 3.5.1.1). Catalysed by L-asparaginase: DESME_09335.
* Glycine <=> L-Serine. 5,10-Methylenetetrahydrofolate + Glycine + H2O <=> Tetrahydrofolate + L-Serine (R00945, EC 2.1.2.1). Catalysed by glycine hydroxymethyltransferase: glyA (DESME_15515).
